Carbohydrate-active enzymes of one genome, by CAZy family (locus or protein name [GenBank protein]).
Glycoside Hydrolases (GH) in 23 proteins; GlycosylTransferases (GT) in 36 proteins; Polysaccharide Lyases (PL) in 2 proteins; Carbohydrate Esterases (CE) in 3 proteins; Auxiliary Activitys (AA) in 1 proteins; Carbohydrate-Binding Modules (CBM) in 1 proteins

GH3
  PMI0873 [CAR41971.1]
GH4
  PMI2952 [CAR45810.1]
GH8
  PMI3103 [CAR46098.1]
GH23
  PMI0324 [CAR40850.1]
  PMI1028 [CAR42242.1]
  PMI1876 [CAR43893.1]
  PMI3713 [CAR47237.1]
GH23+CBM50+CBM50
  PMI0224 (MltD) [CAR40643.1]
GH24
  PMI0491 [CAR41199.1]
  PMI0920 [CAR42056.1]
GH32
  PMI2190 [CAR44358.1]
GH33
  PMI2938 [CAR45786.1]
GH65
  PMI0290 [CAR40779.1]
GH73
  PMI1646 [CAR43435.1]
  PMI2667 [CAR45253.1]
GH102
  PMI2305 [CAR44556.1]
GH103
  PMI1172 [CAR42503.1]
GH105
  PMI2131 [CAR44253.1]
GH154
  PMI2144 [CAR44275.1]
GHnc
  PMIP07 (Pilx1) [CAQ34854.1]
  PMI2427 [CAR44798.1]
  PMI2591 [CAR45131.1]
  PMI0865 [CAR41957.1]
GT2
  PMI3166 (WaaE) [CAR46219.1]
  PMI1044 [CAR42270.1]
  PMI2099 [CAR44193.1]
  PMI2517 (WabO) [CAR44978.1]
  PMI3097 [CAR46084.1]
  PMI3173 [CAR46229.1]
  PMI3195 [CAR46268.1]
  PMI3196 [CAR46269.1]
  PMI3228 [CAR46323.1]
GT4
  PMI3190 (CpsF) [CAR46259.1]
  PMI3159 [CAR46206.1]
  PMI3161 [CAR46210.1]
  PMI3162 [CAR46211.1]
  PMI3169 [CAR46223.1]
  PMI3170 [CAR46225.1]
  PMI3191 [CAR46261.1]
GT9
  PMI3168 [CAR46222.1]
  PMI3172 [CAR46228.1]
  PMI3174 [CAR46231.1]
  PMI3175 (WaaF) [CAR46232.1]
GT19
  PMI2272 [CAR44496.1]
GT26
  PMI3327 [CAR46526.1]
GT28
  PMI2070 (MurG) [CAR44147.1]
GT30
  PMI3167 [CAR46220.1]
GT51
  PMI1850 (PbpC) [CAR43834.1]
  PMI0204 [CAR40591.1]
  PMI3021 [CAR45949.1]
  PMI3680 [CAR47178.1]
GT56
  PMI3325 [CAR46522.1]
GT83
  PMI0275 [CAR40745.1]
  PMI1047 [CAR42273.1]
GT119
  PMI0425 (RodA) [CAR41062.1]
  PMI2071 (FtsW) [CAR44149.1]
GT120
  PMI3326 (WzyE) [CAR46524.1]
GT121
  undecaprenyl-diphospho-oligosaccharyl transferase (O-antigen ligase; WaaL) PMI3163 (RfaL) [CAR46213.1]
GTnc
  PMI3160 [CAR46208.1]
PL8
  PMI2127 [CAR44246.1]
  PMI2128 [CAR44248.1]
CE9
  PMI0453 [CAR41131.1]
  PMI2134 [CAR44258.1]
CE11
  PMI2064 [CAR44134.1]
AA10
  PMI2662 [CAR45244.1]

The entry described above is Proteus mirabilis HI4320.